Organism: Neochlamydia S13, genome GCF_000648235.2 (Chlamydiota); 33 of 67 orthologous groups of one pathway present.

- DusA, tRNA-dihydrouridine synthase (COG0042; EC 1.3.1.91): TY21_RS03415 (WP_042238681.1, 324 aa), TY21_RS09120 (WP_042238485.1, 347 aa)
  (1) 5,6-dihydrouridine(20) in tRNA + NADP(+) = uridine(20) in tRNA + NADPH + H(+). (2) 5,6-dihydrouridine(20) in tRNA + NAD(+) = uridine(20) in tRNA + NADH + H(+)
- MiaA, tRNA A37 N6-isopentenylltransferase MiaA (COG0324; EC 2.5.1.75): TY21_RS05335 (WP_232044334.1, 365 aa), TY21_RS10855 (WP_255501543.1, 285 aa), TY21_RS11735 (WP_255501547.1, 65 aa)
  adenosine(37) in tRNA + dimethylallyl diphosphate = N(6)-dimethylallyladenosine(37) in tRNA + diphosphate
- MiaB, tRNA A37 methylthiotransferase MiaB (COG0621; EC 2.8.4.3): TY21_RS02480 (WP_042239013.1, 430 aa), TY21_RS02525 (WP_079979813.1, 460 aa), TY21_RS03595 (WP_232044402.1, 496 aa)
  N(6)-dimethylallyladenosine(37) in tRNA + (sulfur carrier)-SH + AH2 + 2 S-adenosyl-L-methionine = 2-methylsulfanyl-N(6)-dimethylallyladenosine(37) in tRNA + (sulfur carrier)-H + 5'-deoxyadenosine + L-methionine + A + S-adenosyl-L-homocysteine + 2 H(+)
- TsaB, tRNA A37 threonylcarbamoyladenosine modification protein TsaB (COG1214): TY21_RS03325 (WP_042238889.1, 228 aa)
- TsaC, tRNA A37 threonylcarbamoyladenosine synthetase subunit TsaC/SUA5/YrdC (COG0009; EC 2.7.7.87): TY21_RS08545 (WP_042240240.1, 311 aa)
  L-threonine + hydrogencarbonate + ATP = L-threonylcarbamoyladenylate + diphosphate + H2O
- TsaD, tRNA A37 threonylcarbamoyltransferase TsaD (COG0533; EC 2.3.1.234): TY21_RS04255 (WP_042238810.1, 326 aa)
  L-threonylcarbamoyladenylate + adenosine(37) in tRNA = N(6)-L-threonylcarbamoyladenosine(37) in tRNA + AMP + H(+)
- TsaE, tRNA A37 threonylcarbamoyladenosine biosynthesis protein TsaE (COG0802): TY21_RS06900 (WP_039383324.1, 139 aa)
- TrmB, tRNA G46 N7-methylase TrmB (COG0220; EC 2.1.1.33): TY21_RS05160 (WP_042243653.1, 225 aa)
  guanosine(46) in tRNA + S-adenosyl-L-methionine = N(7)-methylguanosine(46) in tRNA + S-adenosyl-L-homocysteine
- TrmD, tRNA G37 N-methylase TrmD (COG0336; EC 2.1.1.228): TY21_RS03130 (WP_042242914.1, 229 aa)
  guanosine(37) in tRNA + S-adenosyl-L-methionine = N(1)-methylguanosine(37) in tRNA + S-adenosyl-L-homocysteine + H(+)
- MnmA, tRNA U34 2-thiouridine synthase MnmA/TrmU, contains the PP-loop ATPase domain (COG0482; EC 2.8.1.13): TY21_RS00810 (WP_174232784.1, 378 aa)
  S-sulfanyl-L-cysteinyl-[protein] + uridine(34) in tRNA + AH2 + ATP = 2-thiouridine(34) in tRNA + L-cysteinyl-[protein] + A + AMP + diphosphate + H(+)
- MnmE, tRNA U34 5-carboxymethylaminomethyl modifying GTPase MnmE/TrmE (COG0486): TY21_RS07950 (WP_042238461.1, 459 aa)
- MnmG, tRNA U34 5-carboxymethylaminomethyl modifying enzyme MnmG/GidA (COG0445): TY21_RS09805 (WP_042239681.1, 631 aa)
- PcnB, tRNA nucleotidyltransferase/poly(A) polymerase (COG0617; EC 2.7.7.72): TY21_RS00690 (WP_042243107.1, 424 aa), TY21_RS07725 (WP_042242563.1, 411 aa)
  a tRNA precursor + 2 CTP + ATP = a tRNA with a 3' CCA end + 3 diphosphate
- QueA, S-adenosylmethionine:tRNA-ribosyltransferase-isomerase (queuine synthetase) (COG0809; EC 2.4.99.17): TY21_RS02290 (WP_042241894.1, 345 aa)
  7-aminomethyl-7-carbaguanosine(34) in tRNA + S-adenosyl-L-methionine = epoxyqueuosine(34) in tRNA + adenine + L-methionine + 2 H(+)
- QueC, 7-cyano-7-deazaguanine synthase (queuosine biosynthesis) (COG0603; EC 6.3.4.20): TY21_RS02430 (WP_042241831.1, 219 aa), TY21_RS03670 (WP_042240900.1, 229 aa)
  7-carboxy-7-carbaguanine + NH4(+) + 2 ATP = 7-cyano-7-carbaguanine + 2 AMP + 2 diphosphate + 2 H(+)
- QueD, 6-pyruvoyl-tetrahydropterin synthase (COG0720; EC 4.1.2.50): TY21_RS10635 (WP_042243517.1, 121 aa)
  7,8-dihydroneopterin 3'-triphosphate + H2O = 6-carboxy-5,6,7,8-tetrahydropterin + triphosphate + acetaldehyde + 2 H(+)
- QueE, 7-carboxy-7-deazaguanine synthase NrdG/QueE (COG0602; EC:4.3.99.3): TY21_RS02425 (WP_042241833.1, 215 aa)
  6-carboxy-5,6,7,8-tetrahydropterin + H(+) = 7-carboxy-7-carbaguanine + NH4(+)
- QueFC, NADPH-dependent 7-cyano-7-deazaguanine reductase QueF, C-terminal domain (COG0780; EC 1.7.1.13): TY21_RS08770 (WP_042239513.1, 275 aa)
  7-aminomethyl-7-carbaguanine + 2 NADP(+) = 7-cyano-7-carbaguanine + 2 NADPH + 3 H(+)
- QueG, Epoxyqueuosine reductase QueG (queuosine biosynthesis) (COG1600; EC 1.17.99.6): TY21_RS10565 (WP_042243548.1, 306 aa)
  epoxyqueuosine(34) in tRNA + AH2 = queuosine(34) in tRNA + A + H2O
- SpoU, tRNA G18 (ribose-2'-O)-methylase SpoU (COG0566; EC 2.1.1.34): TY21_RS01245 (WP_042243759.1, 274 aa), TY21_RS07745 (WP_042242557.1, 251 aa), TY21_RS10735 (WP_079979946.1, 239 aa)
  guanosine(18) in tRNA + S-adenosyl-L-methionine = 2'-O-methylguanosine(18) in tRNA + S-adenosyl-L-homocysteine + H(+)
- TadA, tRNA(Arg) A34 adenosine deaminase TadA (COG0590; EC 3.5.4.33): TY21_RS03085 (WP_042242886.1, 167 aa)
  adenosine(34) in tRNA + H2O + H(+) = inosine(34) in tRNA + NH4(+)
- RluF, tRNA(Tyr)-35 pseudouridylate synthase RluF (COG1187): TY21_RS05960 (WP_042240493.1, 236 aa)
- Tgt, Queuine/archaeosine tRNA-ribosyltransferase (COG0343; EC 2.4.2.29): TY21_RS07810 (WP_042240026.1, 366 aa)
  7-aminomethyl-7-carbaguanine + guanosine(34) in tRNA = 7-aminomethyl-7-carbaguanosine(34) in tRNA + guanine
- TilS, tRNA(Ile)-lysidine synthase TilS/MesJ or tRNA-C32 2-thiocytidine synthase TtcA (COG0037; EC 6.3.4.19;EC 2.8.1.-): TY21_RS04995 (WP_052354626.1, 441 aa), TY21_RS10520 (WP_042242315.1, 248 aa)
  cytidine(34) in tRNA(Ile2) + L-lysine + ATP = lysidine(34) in tRNA(Ile2) + AMP + diphosphate + H(+)
- Trm4, tRNA-C34 or C48 C5-methylase Trm4/Trm9 (COG0144; EC:2.1.1.229;EC 2.1.1.-): TY21_RS05575 (WP_042241331.1, 375 aa), TY21_RS08405 (WP_042241613.1, 413 aa)
  5-(carboxymethyl)uridine(34) in tRNA + S-adenosyl-L-methionine = 5-(2-methoxy-2-oxoethyl)uridine(34) in tRNA + S-adenosyl-L-homocysteine
- TrmA, tRNA/tmRNA/rRNA uracil-C5-methylase, TrmA/RlmC/RlmD family (COG2265; EC 2.1.1.35;EC 2.1.1.189;EC 2.1.1.190): TY21_RS00905 (WP_042239789.1, 428 aa), TY21_RS07815 (WP_042240023.1, 485 aa), TY21_RS09070 (WP_042241153.1, 374 aa)
  uridine(54) in tRNA + S-adenosyl-L-methionine = 5-methyluridine(54) in tRNA + S-adenosyl-L-homocysteine + H(+); uridine(747) in 23S rRNA + S-adenosyl-L-methionine = 5-methyluridine(747) in 23S rRNA + S-adenosyl-L-homocysteine + H(+); uridine(1939) in 23S rRNA + S-adenosyl-L-methionine = 5-methyluridine(1939) in 23S rRNA + S-adenosyl-L-homocysteine + H(+)
- CmoB, tRNA-U34 carboxymethyltransferase CmoB (COG0500; EC 2.5.1.-): TY21_RS00445 (WP_042242721.1, 389 aa), TY21_RS01965 (WP_042239466.1, 233 aa)
- TapT, tRNA-U47 aminocarboxypropyltransferase TapT (COG1187; EC:2.5.1.25): TY21_RS05960 (WP_042240493.1, 236 aa)
  a uridine in tRNA + S-adenosyl-L-methionine = a 3-[(3S)-3-amino-3-carboxypropyl]uridine in tRNA + S-methyl-5'-thioadenosine + H(+)
- TrmL, tRNA(Leu) C34 or U34 (ribose-2'-O)-methylase TrmL, contains SPOUT domain (COG0219; EC 2.1.1.207): TY21_RS05660 (WP_042241295.1, 151 aa)
  (1) cytidine(34) in tRNA + S-adenosyl-L-methionine = 2'-O-methylcytidine(34) in tRNA + S-adenosyl-L-homocysteine + H(+). (2) 5-carboxymethylaminomethyluridine(34) in tRNA(Leu) + S-adenosyl-L-methionine = 5-carboxymethylaminomethyl-2'-O-methyluridine(34) in tRNA(Leu) + S-adenosyl-L-homocysteine + H(+)
- TrmO, tRNA (Thr-GGU) A37 N6-methylase (COG1720; EC 2.1.1.-): TY21_RS04750 (WP_042243894.1, 138 aa)
- Trm14, tRNA-G6 N2-methylase Trm14 (COG0116; EC 2.1.1.256): TY21_RS03310 (WP_174232788.1, 380 aa)
  guanosine(6) in tRNA + S-adenosyl-L-methionine = N(2)-methylguanosine(6) in tRNA + S-adenosyl-L-homocysteine + H(+)
- TruA, tRNA-U38,U39,U40 pseudouridine synthase TruA (COG0101; EC 5.4.99.12): TY21_RS02345 (WP_232044387.1, 204 aa), TY21_RS09610 (WP_042240525.1, 249 aa)
  uridine(38/39/40) in tRNA = pseudouridine(38/39/40) in tRNA
- TruB, tRNA-U55 pseudouridine synthase TruB (COG0130; EC 5.4.99.25): TY21_RS10660 (WP_042243503.1, 240 aa)
  uridine(55) in tRNA = pseudouridine(55) in tRNA
Not found in this genome: MiaE (COG4445), TcdA (COG1179), Bud32 (COG3642), Pcc1 (COG2892), Trm11 (COG1041), MnmC (COG4121), CCA1 (COG1746), Cgi121 (COG1617), Gcd14 (COG2519), Pus10 (COG1258), SEN2 (COG1676), SelU (COG2603), Tan1 (COG1818), Thg1 (COG4021), TiaS (COG1571), TmcA (COG1444), TmcAL (COG1323), Trl1 (COG5324), Trm5 (COG2520), Trm7 (COG0293), TrmFO (COG1206), TrmJ (COG0565), Dcm (COG0270), CmoM (COG2227), TrmK (COG2384), TrmN6 (COG4123), TrmR (COG4122), TrmY (COG1901), Trm1 (COG1867), Trm10 (COG2419), TruD (COG0585), Tyw1 (COG0731), Tyw3 (COG1590),  (COG2117)

Pathway or system: tRNA modification.
